Pathway: Cyanoamino acid metabolism - Bacillus vallismortis
KEGG pathway bvm00460
Organism: Bacillus vallismortis (Prokaryotes > Bacteria > Bacilli > Bacillus)
The steps and any description are KEGG's general ones. This genome's genes are matched to them by orthology.
Class: Metabolism > Metabolism of other amino acids

[Reactions]
* L-Asparagine => L-Aspartate. L-Asparagine + H2O <=> L-Aspartate + Ammonia (R00485, EC 3.5.1.1). Catalysed by L-asparaginase: B9C48_01525, B9C48_11035.
* 3-Cyano-L-alanine => gamma-Glutamyl-beta-cyanoalanine. 3-Cyano-L-alanine + L-Glutamate <=> gamma-Glutamyl-beta-cyanoalanine + H2O (R03970, EC 2.3.2.2). Catalysed by gamma-glutamyltranspeptidase / glutathione hydrolase: B9C48_09465, B9C48_17060.
* 3-Aminopropiononitrile => gamma-Glutamyl-beta-aminopropiononitrile. 3-Aminopropiononitrile + L-Glutamate <=> gamma-Glutamyl-beta-aminopropiononitrile + H2O (R03971, EC 2.3.2.2). Catalysed by gamma-glutamyltranspeptidase / glutathione hydrolase: B9C48_09465, B9C48_17060.
* Glycine <=> L-Serine. 5,10-Methylenetetrahydrofolate + Glycine + H2O <=> Tetrahydrofolate + L-Serine (R00945, EC 2.1.2.1). Catalysed by glycine hydroxymethyltransferase: B9C48_17460.
